Organism: Trifolium pratense
Source: MapMan bin assignment (PLAZA 5.0)

Genes assigned to this bin (3):
- TPR.G14295
- TPR.G40218
- TPR.G9231

MapMan bin: Cytoskeleton organisation > microtubular network > microtubule Tubulin heterodimer formation > Augmin gamma-Tubulin Ring Complex recruiting complex > component AUG7
Identifier: 20.1.2.2.7
Parent bin: Cytoskeleton organisation > microtubular network > microtubule Tubulin heterodimer formation > Augmin gamma-Tubulin Ring Complex recruiting complex
